Organism: Lonicera japonica
Source: MapMan bin assignment (PLAZA 5.0)

Genes assigned to this bin (3):
- Lj2C262T20
- Lj3A398G16
- Lj6A522G42

MapMan bin: Lipid metabolism > lipid degradation > sphingolipid degradation > ceramidase activities > alkaline ceramidase (ACER)
Identifier: 5.7.5.2.2
Parent bin: Lipid metabolism > lipid degradation > sphingolipid degradation > ceramidase activities
